Organism: Anaerospora hongkongensis. Proteins placed by automatic annotation (unreviewed entries).

Sub-pathway: XMP from xanthine
Step 1 of 1: xanthine phosphoribosyltransferase (EC 2.4.2.22). Genes: xpt (EV210_104262, A0A4R1Q1R9)
  XMP + diphosphate = xanthine + 5-phospho-alpha-D-ribose 1-diphosphate [RHEA:10800]

Pathway: XMP biosynthesis via salvage pathway (purine metabolism) in Anaerospora hongkongensis.
